One subsystem of Chlorella Ohadii GEM (fayazsoleymani/c_ohadii_GEM), a genome-scale metabolic model of Chlorella ohadii: 12 reactions and 22 genes.

1. phosphoglycerate kinase;3-phosphoglycerate kinase, EC 2.7.2.3
   ATP + 3-phospho-D-glycerate => 3-phospho-D-glyceroyl phosphate + ADP  (chloroplast)
   Genes: KAI7844575.1 or KAI7841103.1
   KEGG R01512

2. triosephosphate isomerase;D-glyceraldehyde-3-phosphate aldose-ketose-isomerase;triose phosphate isomerase;triose-phosphate isomerase_mitochondrion
   D-glyceraldehyde 3-phosphate => glycerone phosphate  (mitochondrion)
   Genes: KAI7837786.1

3. glyceraldehyde-3-phosphate dehydrogenase;NAD-dependent glyceraldehyde-3-phosphate dehydrogenase;glyceraldehyde 3-phosphate dehydrogenase;NAD+-dependent glyceraldehyde-3-phosphate dehydrogenase, EC 1.2.1.12
   3-phospho-D-glyceroyl phosphate + NADH + H+ => NAD+ + phosphate + D-glyceraldehyde 3-phosphate  (cytoplasm)
   Genes: KAI7835402.1 or KAI7839438.1 or KAI7837751.1 or KAI7835403.1
   KEGG R01061

4. triosephosphate isomerase;D-glyceraldehyde-3-phosphate aldose-ketose-isomerase;triose phosphate isomerase;triose-phosphate isomerase_cytoplasm
   D-glyceraldehyde 3-phosphate => glycerone phosphate  (cytoplasm)
   Genes: KAI7844483.1 or KAI7844482.1

5. sedoheptulose-7-phosphate:D-glyceraldehyde-3-phosphate glycoaldehyde transferase;transketolase, EC 2.2.1.1
   D-SEDOHEPTULOSE-7-P + D-glyceraldehyde 3-phosphate => RIBOSE-5P + D-xylulose 5-phosphate  (chloroplast)
   Genes: KAI7835555.1
   KEGG R01641

6. dihydroxyacetone synthase, EC 2.2.1.3
   D-xylulose 5-phosphate + formaldehyde => D-glyceraldehyde 3-phosphate + dihydroxyacetone  (chloroplast)
   Genes: KAI7835555.1
   KEGG R01440

7. triosephosphate isomerase;D-glyceraldehyde-3-phosphate aldose-ketose-isomerase;triose phosphate isomerase;triose-phosphate isomerase
   D-glyceraldehyde 3-phosphate => glycerone phosphate  (chloroplast)
   Genes: KAI7844483.1 or KAI7844482.1 or KAI7837786.1

8. fructose-1,6-bisphosphate aldolase;D-fructose-1,6-bisphosphate D-glyceraldehyde-3-phosphate-lyase (glycerone-phosphate-forming);fructose bisphosphate aldolase;fructose-bisphosphate aldolase;D-fructose 1,6-bisphosphate aldolase, EC 4.1.2.13
   D-glyceraldehyde 3-phosphate + glycerone phosphate => beta-D-fructose 1,6-bisphosphate  (chloroplast)
   Genes: KAI7838012.1 or KAI7844816.1 or KAI7840764.1 or KAI7838013.1 or KAI7840511.1
   KEGG R01068

9. fructose-1,6-bisphosphatase;fructose 1,6-bisphosphatase;fructose-1,6-biphosphate phosphatase, EC 3.1.3.11
   beta-D-fructose 1,6-bisphosphate + H2O => phosphate + beta-D-fructofuranose 6-phosphate  (chloroplast)
   Genes: KAI7841302.1 or KAI7838948.1 or (KAI7839213.1 and KAI7842573.1)
   KEGG R00762

10. D-fructose 6-phosphate:D-glyceraldehyde-3-phosphate glycolaldehydetransferase;transketolase, EC 2.2.1.1
   D-glyceraldehyde 3-phosphate + beta-D-fructofuranose 6-phosphate => D-xylulose 5-phosphate + D-erythrose 4-phosphate  (chloroplast)
   Genes: KAI7835555.1
   KEGG R01830

11. ribulose-phosphate 3-epimerase;ribulose phosphate 3-epimerase;pentose-5-phosphate 3-epimerase, EC 5.1.3.1
   D-xylulose 5-phosphate => D-ribulose 5-phosphate  (chloroplast)
   Genes: KAI7843112.1 and KAI7845266.1
   KEGG R01529

12. ribose-5-phosphate isomerase A;ribose 5-phosphate isomerase, EC 5.3.1.6
   D-ribulose 5-phosphate => RIBOSE-5P  (chloroplast)
   Genes: KAI7841747.1
   KEGG R01056

Genes: KAI7835555.1, KAI7844575.1, KAI7841103.1, KAI7844483.1, KAI7844482.1, KAI7837786.1, KAI7841302.1, KAI7838948.1, KAI7839213.1, KAI7842573.1, KAI7843112.1, KAI7845266.1, KAI7835402.1, KAI7839438.1, KAI7837751.1, KAI7835403.1, KAI7838012.1, KAI7844816.1, KAI7840764.1, KAI7838013.1, KAI7840511.1, KAI7841747.1

Subsystem: formaldehyde assimilation III (dihydroxyacetone cycle)